# Galactose metabolism - Streptomyces profundus
KEGG pathway sprf00052
Organism: Streptomyces profundus (Prokaryotes > Bacteria > Actinomycetota > Streptomyces)
Derived from the reference map by orthology, which does not show that the pathway is active here.
Class: Metabolism > Carbohydrate metabolism

Galactose degradation, Leloir pathway, galactose => alpha-D-glucose-1P (module M00632, complete in this genome)
1. D-Galactose <=> alpha-D-Galactose (R10619, EC 5.1.3.3). Catalysed by aldose 1-epimerase: K4G22_13000, K4G22_22690.
2. alpha-D-Galactose => alpha-D-Galactose 1-phosphate. ATP + alpha-D-Galactose <=> ADP + alpha-D-Galactose 1-phosphate (R01092, EC 2.7.1.6). Catalysed by galactokinase: galK (K4G22_18370).
3. alpha-D-Galactose 1-phosphate + UDP-glucose <=> UDP-alpha-D-galactose + D-Glucose 1-phosphate. UDP-glucose + alpha-D-Galactose 1-phosphate <=> D-Glucose 1-phosphate + UDP-alpha-D-galactose (R00955, EC 2.7.7.12). Catalysed by UDPglucose--hexose-1-phosphate uridylyltransferase: galT (K4G22_18360).
4. UDP-alpha-D-galactose <=> UDP-glucose. UDP-glucose <=> UDP-alpha-D-galactose (R00291, EC 5.1.3.2). Catalysed by UDP-glucose 4-epimerase: K4G22_12605, galE (K4G22_18365), galE (K4G22_28460), galE (K4G22_28540).

Further reactions
D-Galactonate => 2-Dehydro-3-deoxy-D-galactonate. D-Galactonate <=> 2-Dehydro-3-deoxy-D-galactonate + H2O (R03033, EC 4.2.1.6). Catalysed by galactonate dehydratase: dgoD (K4G22_07745), K4G22_22720.
D-Tagatose 6-phosphate <=> D-Tagatose 1,6-bisphosphate. D-Tagatose 6-phosphate + ATP <=> D-Tagatose 1,6-bisphosphate + ADP (R03236, EC 2.7.1.11). Catalysed by ATP-dependent phosphofructokinase / diphosphate-dependent phosphofructokinase: K4G22_06960.
Galactitol => Galactitol 1-phosphate. Galactitol + Protein N(pi)-phospho-L-histidine <=> Galactitol 1-phosphate + Protein histidine (R05570, EC 2.7.1.200). Catalysed by galactitol PTS system EIIA component: K4G22_23100; galactitol PTS system EIIB component: K4G22_23105; galactitol PTS system EIIC component: K4G22_23110.
Lactose => alpha-D-Glucose + D-Galactose. Lactose + H2O <=> alpha-D-Glucose + D-Galactose (R01678, EC 3.2.1.23). Catalysed by beta-galactosidase: K4G22_29880, K4G22_31100.
alpha-D-Glucose <=> alpha-D-Glucose 6-phosphate. ATP + alpha-D-Glucose <=> ADP + alpha-D-Glucose 6-phosphate (R01786, EC 2.7.1.2). Catalysed by glucokinase: K4G22_00180, K4G22_05405, K4G22_17020, K4G22_25445.
Galactan => D-Galactose. Galactan + H2O <=> D-Galactose + Galactan (R01105, EC 3.2.1.23). Catalysed by beta-galactosidase: K4G22_29880, K4G22_31100; beta-galactosidase: K4G22_03210, K4G22_04210, K4G22_21490.
alpha-D-Galactosyl-(1->3)-1D-myo-inositol <=> D-Galactose + myo-Inositol. alpha-D-Galactosyl-(1->3)-1D-myo-inositol + H2O <=> myo-Inositol + D-Galactose (R01194, EC 3.2.1.22). Catalysed by alpha-galactosidase: K4G22_07490, K4G22_11680, K4G22_21480.
Raffinose => Sucrose. Raffinose + H2O <=> D-Galactose + Sucrose (R01103, EC 3.2.1.22). Catalysed by alpha-galactosidase: K4G22_07490, K4G22_11680, K4G22_21480.
Sucrose => D-Glucose + D-Fructose. Sucrose + H2O <=> D-Fructose + D-Glucose (R00801, EC 3.2.1.20, 3.2.1.26). Catalysed by alpha-glucosidase: K4G22_03615, K4G22_05795, K4G22_24690; beta-fructofuranosidase: K4G22_06445.
Raffinose => Melibiose. Raffinose + H2O <=> Melibiose + D-Fructose (R02410, EC 3.2.1.26). Catalysed by beta-fructofuranosidase: K4G22_06445.
Melibiose => D-Galactose + D-Glucose. Melibiose + H2O <=> D-Galactose + D-Glucose (R01101, EC 3.2.1.22). Catalysed by alpha-galactosidase: K4G22_07490, K4G22_11680, K4G22_21480.
Stachyose => D-Galactose + Raffinose. Stachyose + H2O <=> Raffinose + D-Galactose (R03634, EC 3.2.1.22). Catalysed by alpha-galactosidase: K4G22_07490, K4G22_11680, K4G22_21480.
Stachyose => D-Gal alpha 1->6D-Gal alpha 1->6D-Glucose. Stachyose + H2O <=> D-Gal alpha 1->6D-Gal alpha 1->6D-Glucose + D-Fructose (R03635, EC 3.2.1.26). Catalysed by beta-fructofuranosidase: K4G22_06445.
D-Gal alpha 1->6D-Gal alpha 1->6D-Glucose => Melibiose + D-Galactose. D-Gal alpha 1->6D-Gal alpha 1->6D-Glucose + H2O <=> D-Galactose + Melibiose (R05549, EC 3.2.1.22). Catalysed by alpha-galactosidase: K4G22_07490, K4G22_11680, K4G22_21480.
D-Glucose 1-phosphate <=> UDP-glucose. UTP + D-Glucose 1-phosphate <=> Diphosphate + UDP-glucose (R00289, EC 2.7.7.9). Catalysed by UTP--glucose-1-phosphate uridylyltransferase: galU (K4G22_17755), K4G22_18095.
3-beta-D-Galactosyl-sn-glycerol <=> Glycerol + D-Galactose. 3-beta-D-Galactosyl-sn-glycerol + H2O <=> D-Galactose + Glycerol (R01104, EC 3.2.1.22). Catalysed by alpha-galactosidase: K4G22_07490, K4G22_11680, K4G22_21480.
Epimelibiose <=> D-Mannose + D-Galactose. Epimelibiose + H2O <=> D-Mannose + D-Galactose (R01329, EC 3.2.1.22). Catalysed by alpha-galactosidase: K4G22_07490, K4G22_11680, K4G22_21480.
Melibiitol <=> D-Sorbitol + D-Galactose. Melibiitol + H2O <=> D-Sorbitol + D-Galactose (R02926, EC 3.2.1.22). Catalysed by alpha-galactosidase: K4G22_07490, K4G22_11680, K4G22_21480.

Compounds on the reference map, across all species
UDP-glucose; D-Glucose; UDP-alpha-D-galactose; D-Fructose 6-phosphate; Sucrose; D-Fructose; D-Glucose 1-phosphate; Glycerone phosphate; Glycerol; D-Glyceraldehyde 3-phosphate; D-Galactose; myo-Inositol; D-Mannose; Lactose; alpha-D-Glucose; alpha-D-Galactose 1-phosphate; Raffinose; D-Glyceraldehyde; alpha-D-Glucose 6-phosphate; D-Sorbitol; D-Tagatose; D-Galactonate; alpha-D-Galactose; D-Tagatose 6-phosphate; D-Galactose 6-phosphate; N-Acetyl-D-galactosamine; 2-Dehydro-3-deoxy-D-galactonate; alpha-D-Galactosyl-(1->3)-1D-myo-inositol; 2-Dehydro-3-deoxy-6-phospho-D-galactonate; Stachyose; Galactitol; D-Galactosamine; D-Galactono-1,5-lactone; D-Galactono-1,4-lactone; UDP-alpha-D-galactofuranose; D-Tagatose 1,6-bisphosphate; Lactose 6'-phosphate; Melibiitol; Epimelibiose; 3-beta-D-Galactosyl-sn-glycerol; Melibiose; D-Gal alpha 1->6D-Gal alpha 1->6D-Glucose; Galactan; Galactitol 1-phosphate; N-Acetyl-D-galactosamine 6-phosphate; D-Galactosamine 6-phosphate

Modules complete in this genome
Galactose degradation, Leloir pathway, galactose => alpha-D-glucose-1P (M00632)
UDP-Gal biosynthesis, Gal => UDP-Gal (M00554)

Related pathways
Glycolysis / Gluconeogenesis; Pentose phosphate pathway; Pentose and glucuronate interconversions; Fructose and mannose metabolism; Amino sugar and nucleotide sugar metabolism
